Organism: Kocuria tytonis. Proteins placed by automatic annotation (unreviewed entries).

Sub-pathway: FMN from riboflavin (ATP route)
Step 1 of 1: riboflavin kinase (EC 2.7.1.26); FAD synthase (EC 2.7.7.2). Genes: C1C97_011495 (A0A495A1K5)
  riboflavin + ATP = FMN + ADP + H(+) [RHEA:14357]
  FMN + ATP + H(+) = FAD + diphosphate [RHEA:17237]

Pathway: FMN biosynthesis (cofactor biosynthesis) in Kocuria tytonis.
